One subsystem of EMBL GEMs Proteiniphilum saccharofermentans, a genome-scale metabolic model of Proteiniphilum saccharofermentans: 14 reactions and 7 genes.
The model file names no subsystems; reactions are grouped by the subsystem or pathway that their identifiers have in BiGG, VMH, KEGG or MetaCyc, so a group may be only a fragment of its pathway.

reaction | equation | compartment | EC | gene rule | PMID
3-methylbutanoic acid transport via diffusion (extracellular to periplasm) | 3-Methylbutanoic acid [extracellular space] ⇌ 3-Methylbutanoic acid [periplasm] | several | - | WP_052673086.1 | -
4-Hydroxybenzoate transport (extracellular) | 4-Hydroxybenzoate [extracellular space] ⇌ 4-Hydroxybenzoate [periplasm] | several | - | WP_052673086.1 | -
Arsenate transporter (extracellular to periplasm) | Arsenate [extracellular space] ⇌ Arsenate [periplasm] | several | - | WP_052673086.1 | -
Cromate transport via diffusion (extracellular to periplasm) | Chromate [extracellular space] ⇌ Chromate [periplasm] | several | - | WP_052673086.1 | -
Guanine transport via diffusion (extracellular to periplasm) | Guanine [extracellular space] ⇌ Guanine [periplasm] | several | - | WP_052673086.1 | -
4-hydroxyphenylacetate transport via diffusion (extracellular to periplasm) | 4-Hydroxyphenylacetate [extracellular space] ⇌ 4-Hydroxyphenylacetate [periplasm] | several | - | WP_076928423.1 | -
Inosine transport via diffusion (extracellular to periplasm) | Inosine [extracellular space] ⇌ Inosine [periplasm] | several | - | - | -
KDO(2)-lipid IV A transport via vector (periplasm to extracellular) | KDO(2)-lipid IV(A) [periplasm] → KDO(2)-lipid IV(A) [extracellular space] | several | - | - | -
Salmochelin S4 Fe III transport via ton system extracellular | H+ [periplasm] + Salmochelin-S4-Fe-III [extracellular space] → H+ [cytosol] + Salmochelin-S4-Fe-III [periplasm] | several | - | - | -
Toluene  outer membrane porin transport | Toluene [extracellular space] ⇌ Toluene [periplasm] | several | - | WP_052673086.1 | -
Novobiocin transport via diffusion (extracellular to periplasm) | Novobiocin [extracellular space] ⇌ Novobiocin [periplasm] | several | - | none (spontaneous) | -
Novobiocin transport via TolC system | H+ [periplasm] + Novobiocin [periplasm] → H+ [cytosol] + Novobiocin [extracellular space] | several | - | (WP_076930500.1 and WP_076931138.1 and WP_076931139.1) or (WP_076930500.1 and WP_076931138.1 and WP_083710875.1) or (WP_076931138.1 and WP_076931139.1 and WP_083711162.1) | -
Rifampin transport via diffusion (extracellular to periplasm) | Rifampin [extracellular space] ⇌ Rifampin [periplasm] | several | - | none (spontaneous) | -
Rifampin transport via TolC system | H+ [periplasm] + Rifampin [periplasm] → H+ [cytosol] + Rifampin [extracellular space] | several | - | (WP_076930500.1 and WP_076931138.1 and WP_076931139.1) or (WP_076930500.1 and WP_076931138.1 and WP_083710875.1) or (WP_076931138.1 and WP_076931139.1 and WP_083711162.1) | -

Subsystem: Transport, Outer Membrane